A KEGG organism pathway
Organism: Aspergillus fumigatus (Eukaryotes > Fungi > Ascomycetes > Eurotiomycetes)
Genes are placed on KEGG's reference pathway by orthology. The organism may not use every step.

## Reaction sequence 1
(1) 5-Phospho-alpha-D-ribose 1-diphosphate <=> 1-(5-Phospho-D-ribosyl)-ATP. 1-(5-Phospho-D-ribosyl)-ATP + Diphosphate <=> ATP + 5-Phospho-alpha-D-ribose 1-diphosphate (R01071, EC 2.4.2.17). Catalysed by ATP phosphoribosyltransferase: AFUA_7G04500.
(2) 1-(5-Phospho-D-ribosyl)-ATP => Phosphoribosyl-AMP. 1-(5-Phospho-D-ribosyl)-ATP + H2O <=> Phosphoribosyl-AMP + Diphosphate (R04035, EC 3.6.1.31). Catalysed by phosphoribosyl-ATP pyrophosphohydrolase / phosphoribosyl-AMP cyclohydrolase / histidinol dehydrogenase: AFUA_1G14570.
(3) Phosphoribosyl-AMP => 5-(5-Phospho-D-ribosylaminoformimino)-1-(5-phosphoribosyl)-imidazole-4-carboxamide. Phosphoribosyl-AMP + H2O <=> 5-(5-Phospho-D-ribosylaminoformimino)-1-(5-phosphoribosyl)-imidazole-4-carboxamide (R04037, EC 3.5.4.19). Catalysed by phosphoribosyl-ATP pyrophosphohydrolase / phosphoribosyl-AMP cyclohydrolase / histidinol dehydrogenase: AFUA_1G14570.
(4) 5-(5-Phospho-D-ribosylaminoformimino)-1-(5-phosphoribosyl)-imidazole-4-carboxamide <=> N-(5'-Phospho-D-1'-ribulosylformimino)-5-amino-1-(5''-phospho-D-ribosyl)-4-imidazolecarboxamide (R04640, EC 5.3.1.16). Catalysed by phosphoribosylformimino-5-aminoimidazole carboxamide ribotide isomerase: AFUA_5G06160.
(5) N-(5'-Phospho-D-1'-ribulosylformimino)-5-amino-1-(5''-phospho-D-ribosyl)-4-imidazolecarboxamide => D-erythro-1-(Imidazol-4-yl)glycerol 3-phosphate. N-(5'-Phospho-D-1'-ribulosylformimino)-5-amino-1-(5''-phospho-D-ribosyl)-4-imidazolecarboxamide + L-Glutamine <=> D-erythro-1-(Imidazol-4-yl)glycerol 3-phosphate + 1-(5'-Phosphoribosyl)-5-amino-4-imidazolecarboxamide + L-Glutamate (R04558, EC 4.3.2.10). Catalysed by imidazole glycerol-phosphate synthase: AFUA_2G06230.
(6) D-erythro-1-(Imidazol-4-yl)glycerol 3-phosphate => 3-(Imidazol-4-yl)-2-oxopropyl phosphate. D-erythro-1-(Imidazol-4-yl)glycerol 3-phosphate <=> 3-(Imidazol-4-yl)-2-oxopropyl phosphate + H2O (R03457, EC 4.2.1.19). Catalysed by imidazoleglycerol-phosphate dehydratase: AFUA_6G04700.
(7) 3-(Imidazol-4-yl)-2-oxopropyl phosphate <=> L-Histidinol phosphate. L-Histidinol phosphate + 2-Oxoglutarate <=> 3-(Imidazol-4-yl)-2-oxopropyl phosphate + L-Glutamate (R03243, EC 2.6.1.9). Catalysed by histidinol-phosphate aminotransferase: AFUA_1G14090.
(8) L-Histidinol phosphate => L-Histidinol. L-Histidinol phosphate + H2O <=> L-Histidinol + Orthophosphate (R03013, EC 3.1.3.15). Catalysed by histidinol-phosphatase (PHP family): AFUA_4G04030.
(9) L-Histidinol => L-Histidinal. L-Histidinol + NAD+ <=> L-Histidinal + NADH + H+ (R03012, EC 1.1.1.23). Catalysed by histidinol dehydrogenase: AFUA_1G17660; phosphoribosyl-ATP pyrophosphohydrolase / phosphoribosyl-AMP cyclohydrolase / histidinol dehydrogenase: AFUA_1G14570.
(10) L-Histidinal => L-Histidine. L-Histidinal + H2O + NAD+ <=> L-Histidine + NADH + H+ (R01163, EC 1.1.1.23). Catalysed by histidinol dehydrogenase: AFUA_1G17660; phosphoribosyl-ATP pyrophosphohydrolase / phosphoribosyl-AMP cyclohydrolase / histidinol dehydrogenase: AFUA_1G14570.

## Reaction sequence 2
(1) L-Histidine => Hercynine. L-Histidine + 3 S-Adenosyl-L-methionine + H+ <=> Hercynine + 3 S-Adenosyl-L-homocysteine (R01169, EC 2.1.1.44). Catalysed by L-histidine Nalpha-methyltransferase / hercynylcysteine S-oxide synthase: AFUA_2G15650.
(2) Hercynine => S-(Hercyn-2-yl)-L-cysteine S-oxide. Hercynine + L-Cysteine + Oxygen <=> S-(Hercyn-2-yl)-L-cysteine S-oxide + H2O (R11014, EC 1.21.3.10). Catalysed by L-histidine Nalpha-methyltransferase / hercynylcysteine S-oxide synthase: AFUA_2G15650.
(3) S-(Hercyn-2-yl)-L-cysteine S-oxide => Ergothioneine. S-(Hercyn-2-yl)-L-cysteine S-oxide + Reduced acceptor <=> Ergothioneine + Pyruvate + Ammonia + Acceptor (R11023, EC 4.4.1.36). Catalysed by hercynylcysteine S-oxide lyase: AFUA_2G13295.

## Further reactions
- Imidazole-4-acetaldehyde => Imidazole-4-acetate. Imidazole-4-acetaldehyde + NAD+ + H2O <=> Imidazole-4-acetate + NADH + H+ (R04065, EC 1.2.1.3). Catalysed by aldehyde dehydrogenase (NAD+): AFUA_2G00720, AFUA_4G08600, AFUA_6G11430, AFUA_7G01000, AFUA_8G02310.
- N-Methylhistamine => Methylimidazole acetaldehyde. N-Methylhistamine + H2O + Oxygen <=> Methylimidazole acetaldehyde + Ammonia + Hydrogen peroxide (R04674, EC 1.4.3.4). Catalysed by monoamine oxidase: AFUA_3G00100.
- Carnosine => beta-Alanyl-N(pi)-methyl-L-histidine. S-Adenosyl-L-methionine + Carnosine <=> S-Adenosyl-L-homocysteine + beta-Alanyl-N(pi)-methyl-L-histidine (R02144, EC 2.1.1.22). Catalysed by carnosine N-methyltransferase: AFUA_1G15210.

## Compounds on the reference map, across all species
L-Glutamate; 2-Oxoglutarate; L-Aspartate; 5-Phospho-alpha-D-ribose 1-diphosphate; L-Histidine; Carnosine; Histamine; N-Formimino-L-glutamate; Urocanate; L-Histidinol; N-Formyl-L-aspartate; N-Formyl-L-glutamate; L-Histidinol phosphate; N(pi)-Methyl-L-histidine; beta-Alanyl-N(pi)-methyl-L-histidine; 3-(Imidazol-4-yl)-2-oxopropyl phosphate; L-Histidinal; 1-(5-Phospho-D-ribosyl)-ATP; Phosphoribosyl-AMP; Imidazole-4-acetate; Imidazol-5-yl-pyruvate; N-Formimino-L-aspartate; 4-Imidazolone-5-propanoate; 1-(5-Phosphoribosyl)imidazole-4-acetate; D-erythro-1-(Imidazol-4-yl)glycerol 3-phosphate; 1-(5'-Phosphoribosyl)-5-amino-4-imidazolecarboxamide; 5-(5-Phospho-D-ribosylaminoformimino)-1-(5-phosphoribosyl)-imidazole-4-carboxamide; N-(5'-Phospho-D-1'-ribulosylformimino)-5-amino-1-(5''-phospho-D-ribosyl)-4-imidazolecarboxamide; N-Methylhistamine; Imidazole-4-acetaldehyde; (1-Ribosylimidazole)-4-acetate; 4-Imidazolone-5-acetate; 4-(beta-Acetylaminoethyl)imidazole; Hydantoin-5-propionate; Imidazole lactate; Ergothioneine; Thiourocanic acid; 4-Oxoglutaramate; Hercynine; Methylimidazole acetaldehyde; Methylimidazoleacetic acid; N-Carbamyl-L-glutamate; Isoglutamine; Formylisoglutamine; Dihydrourocanate; S-(Hercyn-2-yl)-L-cysteine S-oxide; gamma-L-Glutamyl-S-(hercyn-2-yl)-L-cysteine S-oxide

The pathway described above: Histidine metabolism - Aspergillus fumigatus
KEGG pathway afm00340
Class: Metabolism > Amino acid metabolism

## Modules complete in this genome
- Histidine biosynthesis, PRPP => histidine (M00026)
- Ergothioneine biosynthesis, fungi, histidine => ergothioneine (M01061)

## Related pathways
- Pentose phosphate pathway; Purine metabolism; Alanine, aspartate and glutamate metabolism
